5-phospho-alpha-D-ribose 1-diphosphate biosynthesis in Ptilorrhoa leucosticta

Class: Metabolic intermediate biosynthesis. Proteins placed by automatic annotation (unreviewed entries).

Sub-pathway: 5-phospho-alpha-D-ribose 1-diphosphate from D-ribose 5-phosphate (route I)
Step 1 of 1: ribose-phosphate diphosphokinase (EC 2.7.6.1). Genes: Prps2 (PTILEU_R05332, A0A7K8M5X0)
  D-ribose 5-phosphate + ATP = 5-phospho-alpha-D-ribose 1-diphosphate + AMP + H(+) [RHEA:15609]
